S-adenosylmethioninamine biosynthesis in Catenovulum agarivorans DS-2

Class: Amine and polyamine biosynthesis. Proteins placed by automatic annotation (unreviewed entries).

Sub-pathway: S-adenosylmethioninamine from S-adenosyl-L-methionine
Step 1 of 1: adenosylmethionine decarboxylase (EC 4.1.1.50). Genes: speD (DS2_12644, W7QNA4)
  S-adenosyl-L-methionine + H(+) = S-adenosyl 3-(methylsulfanyl)propylamine + CO2 [RHEA:15981]
